A KEGG organism pathway
Organism: Paenibacillus peoriae (Prokaryotes > Bacteria > Bacilli > Paenibacillus)
Projected from a reference pathway through KEGG orthologs, so not all of it need apply to this organism.

Genes:
  ABE82_19110: single-stranded DNA exonuclease [K07462; EC 3.1.-.-]
  ABE82_25840: single-stranded DNA-binding protein [K03111]
  ABE82_00025: recombinase RecF [K03629]
  ABE82_16935: DNA recombination protein RecO [K03584]
  ABE82_00740: recombinase RecR [K06187]
  ABE82_10515: recombinase RecA [K03553]
  ABE82_08490: DNA polymerase I [K02335; EC 2.7.7.7]
  ABE82_19175: ATP-dependent DNA helicase RuvA [K03550]
  ABE82_19170: ATP-dependent DNA helicase RuvB [K03551; EC 5.6.2.4]
  ABE82_19180: Holliday junction resolvase [K01159; EC 3.1.21.10]
  ABE82_15795: ATP-dependent DNA helicase [K03655; EC 5.6.2.4]
  ABE82_08365: DNA polymerase III subunit alpha [K02337; EC 2.7.7.7]
  polC (ABE82_10345): DNA polymerase III PolC [K03763; EC 2.7.7.7]
  ABE82_00015: DNA polymerase III subunit beta [K02338; EC 2.7.7.7]
  ABE82_26645: hypothetical protein [K02338; EC 2.7.7.7]
  ABE82_00730: DNA polymerase III subunit gamma/tau [K02343; EC 2.7.7.7]
  ABE82_17170: DNA polymerase III subunit delta [K02340; EC 2.7.7.7]
  ABE82_00105: ATPase [K02341; EC 2.7.7.7]
  ABE82_09125: DNA polymerase III subunit epsilon [K02342; EC 2.7.7.7]
  ABE82_15860: primosomal protein DnaI [K04066; EC 5.6.2.4]

Name of this pathway: Homologous recombination - Paenibacillus peoriae
KEGG pathway ppeo03440
Class: Genetic Information Processing > Replication and repair
